Galactose metabolism in Clostridium oryzae

Class: Carbohydrate metabolism. Proteins placed by automatic annotation (unreviewed entries).

Member: galactokinase (EC 2.7.1.6). Genes: galK (CLORY_11430, A0A1V4ITK2)
  alpha-D-galactose + ATP = alpha-D-galactose 1-phosphate + ADP + H(+) [RHEA:13553]
Member: UDP-glucose--hexose-1-phosphate uridylyltransferase (EC 2.7.7.12). Genes: galT (CLORY_11420, A0A1V4IU72)
  alpha-D-galactose 1-phosphate + UDP-alpha-D-glucose = alpha-D-glucose 1-phosphate + UDP-alpha-D-galactose [RHEA:13989]
Member: UDP-glucose 4-epimerase (EC 5.1.3.2). Genes: galE_1 (CLORY_34980, A0A1V4IG80)
  UDP-alpha-D-glucose = UDP-alpha-D-galactose [RHEA:22168]
